Organism: Fragaria vesca
Source: MapMan bin assignment (PLAZA 5.0)

Genes assigned to this bin (2):
- FvH4_2g11460
- FvH4_7g12720

MapMan bin: Protein homeostasis > proteolysis > cysteine-type peptidase activities > C26-class gamma-glutamyl peptidase
Identifier: 19.4.1.5
Parent bin: Protein homeostasis > proteolysis > cysteine-type peptidase activities
